Organism: Proteus columbae. Proteins placed by automatic annotation (unreviewed entries).

Other members. Genes: tyrA (F1325_04710, A0A6I7D4S5)

Pathway: L-tyrosine biosynthesis (amino-acid biosynthesis) in Proteus columbae.
